Phaseic acid biosynthesis

Organism: Erythranthe guttata
Source: Plant Reactome R-MGU-1119609; GO: phaseic acid biosynthetic process (GO:0010379)

Inferred computationally, by protein orthology, from the curated rice pathway; names of forms and residue numbers follow that pathway's proteins.

Parent pathway: Secondary metabolism

Steps:

(1) (+)-abscisic acid 8'-hydroxylase
ABA + NADPH + H+ + O2 → 8'-hydroxyabscisate + NADP+ + H2O
Location: cytosol
Catalyst: Homologues of cytochrome P450 (LOC_OS02G47470.1), (+)-abscisic acid 8'-hydroxylase activity (EC 1.14.14.137)
Where:
  ABA = (+)-abscisate
  Homologues of cytochrome P450 (LOC_OS02G47470.1) = any of Migut.A00521.1, Migut.E01376.1

Members (2): Migut.A00521.1, Migut.E01376.1